fatty acid alpha-oxidation II in Penicillium fuscoglaucum
Subsystem of Pfuscoglaucum (Penicillium-GEMs), a genome-scale metabolic model of Penicillium fuscoglaucum. It holds 3 reactions and 5 genes.
The model file names no subsystems; reactions are grouped by the subsystem or pathway that their identifiers have in BiGG, VMH, KEGG or MetaCyc, so a group may be only a fragment of its pathway.

reaction | equation | compartment | EC | gene rule | PMID
3-methyl-branched fatty acyl-CoA ligase | coenzyme A + a 3-methyl-branched 2,3,4-saturated fatty acid + ATP -> a 3-methyl-branched 2,3,4-saturated fatty acyl-CoA + diphosphate + AMP | CCO-CYTOSOL | - | PfusFM041S042-1g07192 | -
fatty aldehyde dehydrogenase | H2O + a 2-methyl branched 2,3,4-saturated fatty aldehyde + NAD+ -> NADH + 2 H+ + a 2-methyl branched 2,3,4-saturated fatty acid | CCO-CYTOSOL | - | PfusFM041S017-2g03768 | -
no name ENZRXN66-19598 | ATP + coenzyme A + a 2-methyl branched 2,3,4-saturated fatty acid -> diphosphate + AMP + a 2-methyl branched 2,3,4-saturated fatty acyl-CoA | CCO-CYTOSOL | - | PfusFM041S001-1g00207 or PfusFM041S003-2g01032 or PfusFM041S016-2g03708 | -